Glycolate biosynthesis in Neisseria sicca ATCC 29256

Class: Organic acid metabolism. Proteins placed by automatic annotation (unreviewed entries).

Sub-pathway: glycolate from 2-phosphoglycolate
Step 1 of 1: phosphoglycolate phosphatase (EC 3.1.3.18). Genes: gph (NEISICOT_03267, C6M9P0)
  2-phosphoglycolate + H2O = glycolate + phosphate [RHEA:14369]
